A KEGG organism pathway
Organism: Companilactobacillus ginsenosidimutans (Prokaryotes > Bacteria > Bacilli > Companilactobacillus)
Genes are placed on KEGG's reference pathway by orthology. The organism may not use every step.

## Reaction sequence 1 (genes listed for only part of it)
Step 1: Nitrate => Nitrite. Nitrite + Acceptor + H2O <=> Nitrate + Reduced acceptor (R00798, EC 1.7.99.-). Catalysed by nitrate reductase / nitrite oxidoreductase, alpha subunit: narZ (ABM34_10025); nitrate reductase / nitrite oxidoreductase, beta subunit: narH (ABM34_10030); nitrate reductase gamma subunit: ABM34_10040. Alternatively: Nitrate + Hydroquinone <=> Nitrite + Quinone + H2O (R09497, EC 1.7.5.1). Catalysed by nitrate reductase / nitrite oxidoreductase, alpha subunit: narZ; nitrate reductase / nitrite oxidoreductase, beta subunit: narH; nitrate reductase gamma subunit: ABM34_10040.
Step 2: Nitrite => Ammonia. Reaction R00787 or R05712. No gene is listed for this step.

## Further reactions
  Nitric oxide => Nitrous oxide. 2 Nitric oxide + 2 Ferrocytochrome c + 2 H+ <=> Nitrous oxide + 2 Ferricytochrome c + H2O (R00294, EC 1.7.2.5). Catalysed by nitric oxide reductase subunit B: ABM34_06135.
  Ammonia => L-Glutamine. ATP + L-Glutamate + Ammonia <=> ADP + Orthophosphate + L-Glutamine (R00253, EC 6.3.1.2). Catalysed by glutamine synthetase: ABM34_03925.
  L-Glutamate <=> Ammonia. L-Glutamate + NADP+ + H2O <=> 2-Oxoglutarate + Ammonia + NADPH + H+ (R00248, EC 1.4.1.4). Catalysed by glutamate dehydrogenase (NADP+): ABM34_12625.

## Other genes on the map
  ABM34_10070: MFS transporter [K02575]

This pathway is Nitrogen metabolism - Companilactobacillus ginsenosidimutans.
KEGG pathway lgn00910
Class: Metabolism > Energy metabolism
